Pathway: Terpenoid backbone biosynthesis - Marnyiella aurantia
KEGG pathway cbau00900
Organism: Marnyiella aurantia (Prokaryotes > Bacteria > Bacteroidota > Marnyiella)
Genes are placed on KEGG's reference pathway by orthology. The organism may not use every step.
Only part of this genome's gene assignments is listed here.
Class: Metabolism > Metabolism of terpenoids and polyketides

[Reactions]
Acetyl-CoA <=> Acetoacetyl-CoA. 2 Acetyl-CoA <=> CoA + Acetoacetyl-CoA (R00238, EC 2.3.1.9). Catalysed by acetyl-CoA C-acetyltransferase: H1R16_11870.
Isopentenyl diphosphate <=> Dimethylallyl diphosphate (R01123, EC 5.3.3.2). Catalysed by isopentenyl-diphosphate Delta-isomerase: idi (H1R16_12135).
trans,trans-Farnesyl diphosphate => di-trans,poly-cis-Undecaprenyl diphosphate. trans,trans-Farnesyl diphosphate + 8 Isopentenyl diphosphate <=> di-trans,poly-cis-Undecaprenyl diphosphate + 8 Diphosphate (R06447, EC 2.5.1.31). Catalysed by undecaprenyl diphosphate synthase: uppS (H1R16_06585).
trans,trans-Farnesyl diphosphate => all-trans-Octaprenyl diphosphate. trans,trans-Farnesyl diphosphate + 5 Isopentenyl diphosphate <=> all-trans-Octaprenyl diphosphate + 5 Diphosphate (R09248, EC 2.5.1.90). Catalysed by octaprenyl-diphosphate synthase: H1R16_00700.
